Organism: Rhodopirellula maiorica SM1. Proteins placed by automatic annotation (unreviewed entries).

Sub-pathway: D-glyceraldehyde 3-phosphate and glycerone phosphate from D-glucose
Step 2 of 4: glucose-6-phosphate isomerase (EC 5.3.1.9). Genes: pgi (RMSM_00596, M5S8H2)
  alpha-D-glucose 6-phosphate = beta-D-fructose 6-phosphate [RHEA:11816]
Step 3 of 4: diphosphate--fructose-6-phosphate 1-phosphotransferase (EC 2.7.1.90). Genes: pfp (RMSM_04954, M5RG45), pfp (RMSM_00003, M5S5Y2)
  beta-D-fructose 6-phosphate + diphosphate = beta-D-fructose 1,6-bisphosphate + phosphate + H(+) [RHEA:13613]
Step 4 of 4: fructose-bisphosphate aldolase (EC 4.1.2.13). Genes: RMSM_01129 (M5RRG9)
  beta-D-fructose 1,6-bisphosphate = D-glyceraldehyde 3-phosphate + dihydroxyacetone phosphate [RHEA:14729]

Sub-pathway: D-glyceraldehyde 3-phosphate from glycerone phosphate
Step 1 of 1: triose-phosphate isomerase (EC 5.3.1.1). Genes: tpiA (RMSM_03379, M5S0M3)
  D-glyceraldehyde 3-phosphate = dihydroxyacetone phosphate [RHEA:18585]

Sub-pathway: pyruvate from D-glyceraldehyde 3-phosphate
Step 2 of 5: phosphoglycerate kinase (EC 2.7.2.3). Genes: pgk (RMSM_06127, M5RBU1)
  (2R)-3-phosphoglycerate + ATP = (2R)-3-phospho-glyceroyl phosphate + ADP [RHEA:14801]
Step 3 of 5: phosphoglycerate mutase (2,3-diphosphoglycerate-dependent) (EC 5.4.2.11); phosphoglycerate mutase (2,3-diphosphoglycerate-independent) (EC 5.4.2.12). Genes: RMSM_00742 (M5RSM5), RMSM_00167 (M5RU98)
  (2R)-2-phosphoglycerate = (2R)-3-phosphoglycerate [RHEA:15901]
Step 4 of 5: phosphopyruvate hydratase (EC 4.2.1.11). Genes: eno (RMSM_02442, M5RZ09)
  (2R)-2-phosphoglycerate = phosphoenolpyruvate + H2O [RHEA:10164]
Step 5 of 5: pyruvate kinase (EC 2.7.1.40). Genes: RMSM_06646 (M5RR40)
  pyruvate + ATP = phosphoenolpyruvate + ADP + H(+) [RHEA:18157]

Not placed at a step:
Other members. Genes: RMSM_00509 (M5S4I0)

Pathway: glycolysis (carbohydrate degradation) in Rhodopirellula maiorica SM1.
